A KEGG organism pathway
Organism: Salinispora arenicola (Prokaryotes > Bacteria > Actinomycetota > Salinispora)
Projected from a reference pathway through KEGG orthologs, so not all of it need apply to this organism.

## Genes
  Sare_5099: cell wall hydrolase/autolysin [K01448; EC 3.5.1.28]
  Sare_4996: Peptidylprolyl isomerase [K03767; EC 5.2.1.8]
  Sare_0357: amino acid adenylation domain [K03367; EC 6.1.1.13]
  Sare_0718: amino acid adenylation domain [K03367; EC 6.1.1.13]

Name of this pathway: Cationic antimicrobial peptide (CAMP) resistance - Salinispora arenicola
KEGG pathway saq01503
Class: Human Diseases > Drug resistance: antimicrobial
